One subsystem of EMBL GEMs Brevundimonas vesicularis FDAARGOS 289, a genome-scale metabolic model of Brevundimonas vesicularis FDAARGOS 289: 8 reactions and 5 genes.
The model file names no subsystems; reactions are grouped by the subsystem or pathway that their identifiers have in BiGG, VMH, KEGG or MetaCyc, so a group may be only a fragment of its pathway.

1. Dihydroxy acid dehydratase  2 3 dihydroxy 3 methylpentanoate
   (R)-2,3-Dihydroxy-3-methylpentanoate => H2O + R 2 Oxo 3 methylpentanoate  (cytosol)
   Genes: CEP68_RS18625

2. Isoleucine dehydrogenase, EC 1.4.1.20, 1.4.1.9
   H2O + L-Isoleucine + NAD+ <=> H+ + NADH + Ammonium + R 2 Oxo 3 methylpentanoate  (cytosol)

3. Histidinol phosphate transaminase, EC 2.6.1.9
   L-Glutamate + 3-(Imidazol-4-yl)-2-oxopropyl phosphate => 2-Oxoglutarate + H+ + L-Histidinol phosphate  (cytosol)
   Genes: hisC

4. Tryptophanase  L cysteine, EC 4.4.1.1, 4.4.1.28, 4.4.1.8
   L-Cysteine + H2O => H+ + Hydrogen sulfide + Ammonium + Pyruvate  (cytosol)
   Genes: CEP68_RS31220

5. L methionine R oxide reductase  trdrd
   Reduced thioredoxin + L methionine R oxide => H2O + L-Methionine + Oxidized thioredoxin  (cytosol)
   Genes: msrB

6. L methionine R oxide  H2O2
   Hydrogen peroxide + L-Methionine => H2O + L methionine R oxide  (cytosol)
   Genes: msrB

7. L methionine S oxide reductase  H2O2
   Hydrogen peroxide + L-Methionine => H2O + L Methionine S oxide  (cytosol)
   Genes: msrA

8. L methionine S oxide reductase  trdrd, EC 1.8.4.13, 1.8.4.14
   Reduced thioredoxin + L Methionine S oxide => H2O + L-Methionine + Oxidized thioredoxin  (cytosol)
   Genes: msrA

Subsystem: Amino acids and related molecules